# RNA polymerase - Clostridioides difficile 630
KEGG pathway cdf03020
Organism: Clostridioides difficile 630 (Prokaryotes > Bacteria > Clostridia > Clostridioides)
The steps and any description are KEGG's general ones. This genome's genes are matched to them by orthology.
Class: Genetic Information Processing > Transcription

[Genes]
- rpoB (CD630_00660): DNA-directed RNA polymerase subunit beta [K03043; EC 2.7.7.6]
- rpoC (CD630_00670): DNA-directed RNA polymerase subunit beta' [K03046; EC 2.7.7.6]
- rpoA (CD630_00980): DNA-directed RNA polymerase subunit alpha [K03040; EC 2.7.7.6]
- rpoZ (CD630_25871): DNA-directed RNA polymerase subunit omega (RNAP omega subunit) (Transcriptase subunit omega) (RNA polymerase omega subunit) [K03060; EC 2.7.7.6]
